Menaquinone biosynthesis in Methylobacterium pseudosasicola

Class: Quinol/quinone metabolism. Proteins placed by automatic annotation (unreviewed entries).

Sub-pathway: menaquinol from 1,4-dihydroxy-2-naphthoate
Step 2 of 2: demethylmenaquinone methyltransferase (EC 2.1.1.163); 2-methoxy-6-polyprenyl-1,4-benzoquinol methylase (EC 2.1.1.201). Genes: ubiE (SAMN05192568_1015106, A0A1I4M545)
  a 2-demethylmenaquinol + S-adenosyl-L-methionine = a menaquinol + S-adenosyl-L-homocysteine + H(+) [RHEA:42640]
  a 2-methoxy-6-(all-trans-polyprenyl)benzene-1,4-diol + S-adenosyl-L-methionine = a 5-methoxy-2-methyl-3-(all-trans-polyprenyl)benzene-1,4-diol + S-adenosyl-L-homocysteine + H(+) [RHEA:28286]
